MapMan bin: Coenzyme metabolism > thiamine pyrophosphate biosynthesis > thiamine diphosphate transporter
Species: Chenopodium quinoa
Database: MapMan bin assignment (MapMan store resource 546)
Identifier: 7.2.6
Parent bin: Coenzyme metabolism > thiamine pyrophosphate biosynthesis

Genes assigned to this bin (1):
- aur62026346-ra
